Molybdopterin biosynthesis in Helicobacter hepaticus ATCC 51449

Class: Cofactor biosynthesis. Proteins placed by automatic annotation (unreviewed entries).

Member: molybdopterin synthase (EC 2.8.1.12). Genes: moaE (HH_0047, Q7VK45)
  2 [molybdopterin-synthase sulfur-carrier protein]-C-terminal-Gly-aminoethanethioate + cyclic pyranopterin phosphate + H2O = molybdopterin + 2 [molybdopterin-synthase sulfur-carrier protein]-C-terminal Gly-Gly + 2 H(+) [RHEA:26333]
Member: molybdopterin adenylyltransferase (EC 2.7.7.75). Genes: mog (HH_0049, Q7VK43)
  molybdopterin + ATP + H(+) = adenylyl-molybdopterin + diphosphate [RHEA:31331]
Member: molybdopterin molybdotransferase (EC 2.10.1.1). Genes: moeA_2 (HH_0743, Q7VI65), moeA_1 (HH_0045, Q7VK47)
  adenylyl-molybdopterin + molybdate = Mo-molybdopterin + AMP + H(+) [RHEA:35047]
Member: GTP 3',8-cyclase (EC 4.1.99.22). Genes: moaA (HH_1020, Q7VHE7)
  GTP + AH2 + S-adenosyl-L-methionine = (8S)-3',8-cyclo-7,8-dihydroguanosine 5'-triphosphate + 5'-deoxyadenosine + L-methionine + A + H(+) [RHEA:49576]
